Organism: Populus trichocarpa
Source: MapMan bin assignment (PLAZA 5.0)

Genes assigned to this bin (1):
- LOC7485059 (protein TONSOKU)

MapMan bin: Cell cycle organisation > DNA replication > preinitiation > chromatin stabilizing factor (TSK)
Identifier: 13.2.1.7
Parent bin: Cell cycle organisation > DNA replication > preinitiation
